Cholesterol biosynthesis in Taeniopygia guttata

Class: Steroid biosynthesis. Proteins placed by automatic annotation (unreviewed entries).

Member: 7-dehydrocholesterol reductase (EC 1.3.1.21). Genes: DHCR7 (H0Z4C2)
  cholesterol + NADP(+) = 7-dehydrocholesterol + NADPH + H(+) [RHEA:23984]
  7-dehydrodesmosterol + NADPH + H(+) = desmosterol + NADP(+) [RHEA:46740]
Member: Delta(14)-sterol reductase (EC 1.3.1.70). Genes: LBR (H0Z0X1)
  5alpha-cholest-8,14-dien-3beta-ol + NADPH + H(+) = 5alpha-cholest-8-en-3beta-ol + NADP(+) [RHEA:46456]
  4,4-dimethyl-5alpha-cholesta-8,24-dien-3beta-ol + NADP(+) = 4,4-dimethyl-5alpha-cholesta-8,14,24-trien-3beta-ol + NADPH + H(+) [RHEA:18561]
  4,4-dimethyl-8,14-cholestadien-3beta-ol + NADPH + H(+) = 4,4-dimethyl-5alpha-cholest-8-en-3beta-ol + NADP(+) [RHEA:46812]
Member: Delta(14)-sterol reductase (EC 1.3.1.70). Genes: LBR (A0A674H017)
  5alpha-cholest-8,14-dien-3beta-ol + NADPH + H(+) = 5alpha-cholest-8-en-3beta-ol + NADP(+) [RHEA:46456]
  4,4-dimethyl-8,14-cholestadien-3beta-ol + NADPH + H(+) = 4,4-dimethyl-5alpha-cholest-8-en-3beta-ol + NADP(+) [RHEA:46812]
  4,4-dimethyl-5alpha-cholesta-8,24-dien-3beta-ol + NADP(+) = 4,4-dimethyl-5alpha-cholesta-8,14,24-trien-3beta-ol + NADPH + H(+) [RHEA:18561]
